Butirosin and neomycin biosynthesis in Thiomonas sp. (strain 3As)
Subsystem of Path2Models BMID000000142146, a genome-scale metabolic model of Thiomonas sp. (strain 3As). It holds 1 reaction and 1 gene.
The model assigns no subsystems; reactions are grouped by the KEGG pathway of their KEGG reaction, so a group may be only a fragment of its pathway. Arrows are two-way because the pipeline did not curate directions.

- H(+) + beta-D-glucose 6-phosphate(2-) + ADP ⇌ ATP + D-glucopyranose in the intracellular. ATP:D-glucose 6-phosphotransferase (EC 2.7.1.1, 2.7.1.2), encoded by THI_RS00035 [THI_0007]. KEGG R00299.